Pathway: Aminoacyl-tRNA biosynthesis - Bacillus thuringiensis serovar konkukian 97-27
KEGG pathway btk00970
Organism: Bacillus thuringiensis serovar konkukian 97-27 (Prokaryotes > Bacteria > Bacilli > Bacillus)
Genes are placed on KEGG's reference pathway by orthology. The organism may not use every step.
Class: Genetic Information Processing > Translation

Reactions:
  L-Tyrosine => L-Tyrosyl-tRNA(Tyr). ATP + L-Tyrosine + tRNA(Tyr) <=> AMP + Diphosphate + L-Tyrosyl-tRNA(Tyr) (R02918, EC 6.1.1.1). Catalysed by tyrosyl-tRNA synthetase: tyrS (BT9727_4391), tyrS (BT9727_4777).
  L-Alanine => L-Alanyl-tRNA. ATP + L-Alanine + tRNA(Ala) <=> AMP + Diphosphate + L-Alanyl-tRNA (R03038, EC 6.1.1.7). Catalysed by alanyl-tRNA synthetase: alaS (BT9727_3376), alaS (BT9727_4121).
  L-Arginine => L-Arginyl-tRNA(Arg). ATP + L-Arginine + tRNA(Arg) <=> AMP + Diphosphate + L-Arginyl-tRNA(Arg) (R03646, EC 6.1.1.19). Catalysed by arginyl-tRNA synthetase: argS (BT9727_1992), argS (BT9727_5045).
  L-Aspartate => L-Aspartyl-tRNA(Asn). ATP + L-Aspartate + tRNA(Asn) <=> AMP + Diphosphate + L-Aspartyl-tRNA(Asn) (R03647, EC 6.1.1.23). Catalysed by nondiscriminating aspartyl-tRNA synthetase: aspS (BT9727_1999).
  L-Asparagine => L-Asparaginyl-tRNA(Asn). ATP + L-Asparagine + tRNA(Asn) <=> AMP + Diphosphate + L-Asparaginyl-tRNA(Asn) (R03648, EC 6.1.1.22). Catalysed by asparaginyl-tRNA synthetase: asnS (BT9727_4292).
  L-Asparaginyl-tRNA(Asn) => L-Aspartyl-tRNA(Asn). L-Asparaginyl-tRNA(Asn) + L-Glutamate + Orthophosphate + ADP <=> L-Aspartyl-tRNA(Asn) + L-Glutamine + ATP + H2O (R04212, EC 6.3.5.6). Catalysed by aspartyl-tRNA(Asn)/glutamyl-tRNA(Gln) amidotransferase subunit A: gatA (BT9727_0289); aspartyl-tRNA(Asn)/glutamyl-tRNA(Gln) amidotransferase subunit B: gatB (BT9727_0290); aspartyl-tRNA(Asn)/glutamyl-tRNA(Gln) amidotransferase subunit C: gatC (BT9727_0288).
  L-Cysteine => L-Cysteinyl-tRNA(Cys). ATP + L-Cysteine + tRNA(Cys) <=> AMP + Diphosphate + L-Cysteinyl-tRNA(Cys) (R03650, EC 6.1.1.16). Catalysed by cysteinyl-tRNA synthetase: cysS (BT9727_0086).
  L-Glutamate => L-Glutamyl-tRNA(Gln). ATP + L-Glutamate + tRNA(Gln) <=> AMP + Diphosphate + L-Glutamyl-tRNA(Gln) (R03651, EC 6.1.1.24). Catalysed by nondiscriminating glutamyl-tRNA synthetase: gltX (BT9727_0084).
  Glutaminyl-tRNA => L-Glutamyl-tRNA(Gln). Glutaminyl-tRNA + L-Glutamate + Orthophosphate + ADP <=> L-Glutamyl-tRNA(Gln) + L-Glutamine + ATP + H2O (R03905, EC 6.3.5.7). Catalysed by aspartyl-tRNA(Asn)/glutamyl-tRNA(Gln) amidotransferase subunit A: gatA; aspartyl-tRNA(Asn)/glutamyl-tRNA(Gln) amidotransferase subunit B: gatB; aspartyl-tRNA(Asn)/glutamyl-tRNA(Gln) amidotransferase subunit C: gatC.
  Glycine => Glycyl-tRNA(Gly). ATP + Glycine + tRNA(Gly) <=> AMP + Diphosphate + Glycyl-tRNA(Gly) (R03654, EC 6.1.1.14). Catalysed by glycyl-tRNA synthetase: glyS (BT9727_4624).
  L-Histidine => L-Histidyl-tRNA(His). ATP + L-Histidine + tRNA(His) <=> AMP + Diphosphate + L-Histidyl-tRNA(His) (R03655, EC 6.1.1.21). Catalysed by histidyl-tRNA synthetase: hisS (BT9727_3117), hisS (BT9727_4136).
  L-Isoleucine => L-Isoleucyl-tRNA(Ile). ATP + L-Isoleucine + tRNA(Ile) <=> AMP + Diphosphate + L-Isoleucyl-tRNA(Ile) (R03656, EC 6.1.1.5). Catalysed by isoleucyl-tRNA synthetase: ileS (BT9727_1995), ileS (BT9727_3637).
  L-Leucine => L-Leucyl-tRNA. ATP + L-Leucine + tRNA(Leu) <=> AMP + Diphosphate + L-Leucyl-tRNA (R03657, EC 6.1.1.4). Catalysed by leucyl-tRNA synthetase: leuS (BT9727_4472).
  L-Lysine => L-Lysyl-tRNA. ATP + L-Lysine + tRNA(Lys) <=> AMP + Diphosphate + L-Lysyl-tRNA (R03658, EC 6.1.1.6). Catalysed by lysyl-tRNA synthetase, class I: lysS (BT9727_2375); lysyl-tRNA synthetase, class II: lysS (BT9727_0072), lysS (BT9727_2375).
  L-Methionine => L-Methionyl-tRNA. ATP + L-Methionine + tRNA(Met) <=> AMP + Diphosphate + L-Methionyl-tRNA (R03659, EC 6.1.1.10). Catalysed by methionyl-tRNA synthetase: metS (BT9727_0034), metG (BT9727_4747).
  L-Methionyl-tRNA + 10-Formyltetrahydrofolate <=> Tetrahydrofolate + N-Formylmethionyl-tRNA (R03940, EC 2.1.2.9). Catalysed by methionyl-tRNA formyltransferase: fmt (BT9727_3607).
  L-Phenylalanine => L-Phenylalanyl-tRNA(Phe). ATP + L-Phenylalanine + tRNA(Phe) <=> AMP + Diphosphate + L-Phenylalanyl-tRNA(Phe) (R03660, EC 6.1.1.20). Catalysed by phenylalanyl-tRNA synthetase alpha chain: pheS (BT9727_4294); phenylalanyl-tRNA synthetase beta chain: pheT (BT9727_4293).
  L-Proline => L-Prolyl-tRNA(Pro). ATP + L-Proline + tRNA(Pro) <=> AMP + Diphosphate + L-Prolyl-tRNA(Pro) (R03661, EC 6.1.1.15). Catalysed by prolyl-tRNA synthetase: proS (BT9727_0373), proS (BT9727_3560).
  L-Serine => L-Seryl-tRNA(Ser). ATP + L-Serine + tRNA(Ser) <=> AMP + Diphosphate + L-Seryl-tRNA(Ser) (R03662, EC 6.1.1.11). Catalysed by seryl-tRNA synthetase: serS (BT9727_0013).
  L-Threonine => L-Threonyl-tRNA(Thr). ATP + L-Threonine + tRNA(Thr) <=> AMP + Diphosphate + L-Threonyl-tRNA(Thr) (R03663, EC 6.1.1.3). Catalysed by threonyl-tRNA synthetase: thrS (BT9727_2161), thrS (BT9727_4307).
  L-Tryptophan => L-Tryptophanyl-tRNA(Trp). ATP + L-Tryptophan + tRNA(Trp) <=> AMP + Diphosphate + L-Tryptophanyl-tRNA(Trp) (R03664, EC 6.1.1.2). Catalysed by tryptophanyl-tRNA synthetase: trpS (BT9727_1081), trpS (BT9727_3143).
  L-Valine => L-Valyl-tRNA(Val). ATP + L-Valine + tRNA(Val) <=> AMP + Diphosphate + L-Valyl-tRNA(Val) (R03665, EC 6.1.1.9). Catalysed by valyl-tRNA synthetase: valS (BT9727_4191).
  L-Aspartate => L-Aspartyl-tRNA(Asp). tRNA(Asp) + L-Aspartate + ATP <=> L-Aspartyl-tRNA(Asp) + Diphosphate + AMP (R05577, EC 6.1.1.12, 6.1.1.23). Catalysed by aspartyl-tRNA synthetase: aspS (BT9727_4135), aspS.
  L-Glutamate => L-Glutamyl-tRNA(Glu). tRNA(Glu) + L-Glutamate + ATP <=> L-Glutamyl-tRNA(Glu) + Diphosphate + AMP (R05578, EC 6.1.1.24). Catalysed by nondiscriminating glutamyl-tRNA synthetase: gltX.
  L-Serine => L-Seryl-tRNA(Sec). ATP + L-Serine + tRNA(Sec) <=> AMP + Diphosphate + L-Seryl-tRNA(Sec) (R08218, EC 6.1.1.11). Catalysed by seryl-tRNA synthetase: serS.
  L-Seryl-tRNA(Sec) => L-Selenocysteinyl-tRNA(Sec). L-Seryl-tRNA(Sec) + Selenophosphoric acid <=> L-Selenocysteinyl-tRNA(Sec) + Orthophosphate (R08219, EC 2.9.1.1). Catalysed by L-seryl-tRNA(Ser) seleniumtransferase: selA (BT9727_4579).

Other genes on the map:
  tRNA-Ala-1: tRNA-Ala [K14218]
  tRNA-Ala-2: tRNA-Ala [K14218]
  tRNA-Ala-3: tRNA-Ala [K14218]
  tRNA-Ala-4: tRNA-Ala [K14218]
  tRNA-Ala-5: tRNA-Ala [K14218]
  tRNA-Ala-6: tRNA-Ala [K14218]
  tRNA-Arg-1: tRNA-Arg [K14219]
  tRNA-Arg-2: tRNA-Arg [K14219]
  tRNA-Arg-3: tRNA-Arg [K14219]
  tRNA-Arg-4: tRNA-Arg [K14219]
  tRNA-Arg-5: tRNA-Arg [K14219]
  tRNA-Asn-1: tRNA-Asn [K14220]
  tRNA-Asn-2: tRNA-Asn [K14220]
  tRNA-Asn-3: tRNA-Asn [K14220]
  tRNA-Asn-4: tRNA-Asn [K14220]
  tRNA-Asn-5: tRNA-Asn [K14220]
  tRNA-Asp-1: tRNA-Asp [K14221]
  tRNA-Asp-2: tRNA-Asp [K14221]
  tRNA-Asp-3: tRNA-Asp [K14221]
  tRNA-Asp-4: tRNA-Asp [K14221]
  tRNA-Asp-5: tRNA-Asp [K14221]
  tRNA-Asp-6: tRNA-Asp [K14221]
  tRNA-Cys-1: tRNA-Cys [K14222]
  tRNA-Cys-2: tRNA-Cys [K14222]
  tRNA-Gln-1: tRNA-Gln [K14223]
  tRNA-Gln-2: tRNA-Gln [K14223]
  tRNA-Gln-3: tRNA-Gln [K14223]
  tRNA-Gln-4: tRNA-Gln [K14223]
  tRNA-Glu-1: tRNA-Glu [K14224]
  tRNA-Glu-2: tRNA-Glu [K14224]
  tRNA-Glu-3: tRNA-Glu [K14224]
  tRNA-Glu-4: tRNA-Glu [K14224]
  tRNA-Glu-5: tRNA-Glu [K14224]
  tRNA-Glu-6: tRNA-Glu [K14224]
  tRNA-Glu-7: tRNA-Glu [K14224]
  tRNA-Gly-1: tRNA-Gly [K14225]
  tRNA-Gly-2: tRNA-Gly [K14225]
  tRNA-Gly-3: tRNA-Gly [K14225]
  tRNA-Gly-4: tRNA-Gly [K14225]
  tRNA-Gly-5: tRNA-Gly [K14225]
  tRNA-Gly-6: tRNA-Gly [K14225]
  tRNA-Gly-7: tRNA-Gly [K14225]
  tRNA-Gly-8: tRNA-Gly [K14225]
  tRNA-Gly-9: tRNA-Gly [K14225]
  tRNA-His-1: tRNA-His [K14226]
  tRNA-His-2: tRNA-His [K14226]
  tRNA-Ile-1: tRNA-Ile [K14227]
  tRNA-Ile-2: tRNA-Ile [K14227]
  tRNA-Ile-3: tRNA-Ile [K14227]
  tRNA-Ile-4: tRNA-Ile [K14227]
  tRNA-Leu-1: tRNA-Leu [K14228]
  tRNA-Leu-2: tRNA-Leu [K14228]
  tRNA-Leu-3: tRNA-Leu [K14228]
  tRNA-Leu-4: tRNA-Leu [K14228]
  tRNA-Leu-5: tRNA-Leu [K14228]
  tRNA-Leu-6: tRNA-Leu [K14228]
  tRNA-Leu-7: tRNA-Leu [K14228]
  tRNA-Leu-8: tRNA-Leu [K14228]
  tRNA-Lys-1: tRNA-Lys [K14229]
  tRNA-Lys-2: tRNA-Lys [K14229]
  tRNA-Lys-3: tRNA-Lys [K14229]
  tRNA-Lys-4: tRNA-Lys [K14229]
  tRNA-Lys-5: tRNA-Lys [K14229]
  tRNA-Lys-6: tRNA-Lys [K14229]
  tRNA-Met-1: tRNA-Met [K14230]
  tRNA-Met-2: tRNA-Met [K14230]
  tRNA-Met-3: tRNA-Met [K14230]
  tRNA-Met-4: tRNA-Met [K14230]
  tRNA-Met-5: tRNA-Met [K14230]
  tRNA-Met-6: tRNA-Met [K14230]
  tRNA-Met-7: tRNA-Met [K14230]
  tRNA-Met-8: tRNA-Met [K14230]
  tRNA-Phe-1: tRNA-Phe [K14231]
  tRNA-Phe-2: tRNA-Phe [K14231]
  tRNA-Phe-3: tRNA-Phe [K14231]
  tRNA-Phe-4: tRNA-Phe [K14231]
  tRNA-Pro-1: tRNA-Pro [K14232]
  tRNA-Pro-2: tRNA-Pro [K14232]
  tRNA-Pro-3: tRNA-Pro [K14232]
  tRNA-Pro-4: tRNA-Pro [K14232]
  tRNA-Ser-1: tRNA-Ser [K14233]
  tRNA-Ser-2: tRNA-Ser [K14233]
  tRNA-Ser-3: tRNA-Ser [K14233]
  tRNA-Ser-4: tRNA-Ser [K14233]
  tRNA-Ser-5: tRNA-Ser [K14233]
  tRNA-Ser-6: tRNA-Ser [K14233]
  tRNA-Ser-7: tRNA-Ser [K14233]
  tRNA-Thr-1: tRNA-Thr [K14234]
  tRNA-Thr-2: tRNA-Thr [K14234]
  tRNA-Thr-3: tRNA-Thr [K14234]
  tRNA-Thr-4: tRNA-Thr [K14234]
  tRNA-Thr-5: tRNA-Thr [K14234]
  tRNA-Thr-6: tRNA-Thr [K14234]
  tRNA-Trp-1: tRNA-Trp [K14235]
  tRNA-Trp-2: tRNA-Trp [K14235]
  tRNA-Tyr-1: tRNA-Tyr [K14236]
  tRNA-Tyr-2: tRNA-Tyr [K14236]
  tRNA-Tyr-3: tRNA-Tyr [K14236]
  tRNA-Val-1: tRNA-Val [K14237]
  tRNA-Val-2: tRNA-Val [K14237]
  tRNA-Val-3: tRNA-Val [K14237]
  tRNA-Val-4: tRNA-Val [K14237]
  tRNA-Val-5: tRNA-Val [K14237]
  tRNA-Val-6: tRNA-Val [K14237]
  tRNA-Val-7: tRNA-Val [K14237]

Compounds on the reference map, across all species:
L-Glutamate; Glycine; L-Alanine; L-Lysine; L-Aspartate; L-Arginine; L-Glutamine; L-Serine; L-Methionine; L-Tryptophan; L-Phenylalanine; L-Tyrosine; L-Cysteine; Tetrahydrofolate; L-Leucine; L-Histidine; L-Proline; L-Asparagine; L-Valine; L-Threonine; 10-Formyltetrahydrofolate; L-Isoleucine; L-Alanyl-tRNA; O-Phospho-L-serine; L-Lysyl-tRNA; L-Leucyl-tRNA; L-Arginyl-tRNA(Arg); Glutaminyl-tRNA; Glycyl-tRNA(Gly); L-Methionyl-tRNA; L-Seryl-tRNA(Ser); L-Valyl-tRNA(Val); L-Prolyl-tRNA(Pro); L-Tyrosyl-tRNA(Tyr); L-Aspartyl-tRNA(Asp); L-Glutamyl-tRNA(Glu); L-Histidyl-tRNA(His); L-Threonyl-tRNA(Thr); L-Cysteinyl-tRNA(Cys); L-Isoleucyl-tRNA(Ile); N-Formylmethionyl-tRNA; L-Asparaginyl-tRNA(Asn); L-Phenylalanyl-tRNA(Phe); L-Tryptophanyl-tRNA(Trp); L-Glutamyl-tRNA(Gln); L-Aspartyl-tRNA(Asn); L-Seryl-tRNA(Sec); L-Selenocysteinyl-tRNA(Sec); L-Pyrrolysine; O-Phosphoseryl-tRNA(Sec); O-Phosphoseryl-tRNA(Cys); L-Pyrrolysyl-tRNA(Pyl)
